Pentose phosphate pathway in Kosakonia sacchari SP1

Genome GCF_000300455.3 (Gammaproteobacteria); 8 of 8 orthologous groups present.

- Zwf, Glucose-6-phosphate dehydrogenase (COG0364; EC 1.1.1.49): C813_RS32350 (WP_017456941.1, 491 aa)
  D-glucose 6-phosphate + NADP(+) = 6-phospho-D-glucono-1,5-lactone + NADPH + H(+)
- Pgl, 6-phosphogluconolactonase (COG0363; EC 3.1.1.31): C813_RS39230 (WP_017455911.1, 266 aa)
  6-phospho-D-glucono-1,5-lactone + H2O = 6-phospho-D-gluconate + H(+)
- Gnd, 6-phosphogluconate dehydrogenase (COG0362; EC 1.1.1.44): C813_RS31370 (WP_017458462.1, 468 aa)
  6-phospho-D-gluconate + NADP(+) = D-ribulose 5-phosphate + CO2 + NADPH
- Rpe, Ribulose-5-phosphate 3-epimerase (COG0036; EC 5.1.3.1): C813_RS24690 (WP_017459856.1, 225 aa)
  D-ribulose 5-phosphate = D-xylulose 5-phosphate
- RpiA, Ribose 5-phosphate isomerase A (COG0120; EC 5.3.1.6): C813_RS26845 (WP_017457599.1, 219 aa)
  aldehydo-D-ribose 5-phosphate = D-ribulose 5-phosphate
- RpiB, Ribose 5-phosphate isomerase B (COG0698; EC 5.3.1.6): C813_RS32065 (WP_017458331.1, 212 aa)
  aldehydo-D-ribose 5-phosphate = D-ribulose 5-phosphate
- TktA, Transketolase (COG0021; EC 2.2.1.1): C813_RS26800 (WP_017457590.1, 663 aa), C813_RS29580 (WP_017458930.1, 664 aa)
  D-sedoheptulose 7-phosphate + D-glyceraldehyde 3-phosphate = aldehydo-D-ribose 5-phosphate + D-xylulose 5-phosphate
- TalB, Transaldolase (COG0176; EC 2.2.1.2): C813_RS29585 (WP_017458929.1, 316 aa), C813_RS42405 (WP_017457867.1, 317 aa), C813_RS45435 (WP_017459626.1, 220 aa)
  D-sedoheptulose 7-phosphate + D-glyceraldehyde 3-phosphate = D-erythrose 4-phosphate + beta-D-fructose 6-phosphate
